Menaquinone biosynthesis in Bifidobacterium ruminantium

Class: Quinol/quinone metabolism. Proteins placed by automatic annotation (unreviewed entries).

Sub-pathway: menaquinol from 1,4-dihydroxy-2-naphthoate
Step 1 of 2: 1,4-dihydroxy-2-naphthoate polyprenyltransferase (EC 2.5.1.74). Genes: menA (BRUM_0776, A0A087CWI2)
  an all-trans-polyprenyl diphosphate + 1,4-dihydroxy-2-naphthoate + H(+) = a 2-demethylmenaquinol + CO2 + diphosphate [RHEA:26478]
